L-phenylalanine biosynthesis in Stenotrophomonas daejeonensis

Class: Amino-acid biosynthesis. Proteins placed by automatic annotation (unreviewed entries).

Sub-pathway: phenylpyruvate from prephenate
Step 1 of 1: prephenate dehydratase (EC 4.2.1.51); chorismate mutase (EC 5.4.99.5). Genes: ABB34_11165 (A0A0R0DPH5)
  prephenate + H(+) = 3-phenylpyruvate + CO2 + H2O [RHEA:21648]
  chorismate = prephenate [RHEA:13897]
